RNA biosynthesis > transcriptional regulation > AP2/ERF  transcription factor superfamily > transcription factor (ERF)
Lotus japonicus, MapMan bin assignment (MapMan store resource 543)

Identifier: 15.5.7.1
Parent bin: RNA biosynthesis > transcriptional regulation > AP2/ERF  transcription factor superfamily

Genes assigned to this bin (71):
lotjagi1g1v0025000 lotjagi1g1v0067900 lotjagi1g1v0105200 lotjagi1g1v0170900 lotjagi1g1v0276400 lotjagi1g1v0314000 lotjagi1g1v0332700 lotjagi1g1v0379700 lotjagi1g1v0384100 lotjagi1g1v0469300 lotjagi1g1v0496200 lotjagi1g1v0527700 lotjagi1g1v0594100 lotjagi1g1v0633400 lotjagi1g1v0636100 lotjagi1g1v0643700 lotjagi1g1v0710100 lotjagi1g1v0710200 lotjagi1g1v0712800 lotjagi1g1v0762800 lotjagi2g1v0104500 lotjagi2g1v0128200 lotjagi2g1v0262000 lotjagi2g1v0277500 lotjagi2g1v0420700
lotjagi2g1v0420800_lc lotjagi2g1v0439300 lotjagi3g1v0005100 lotjagi3g1v0009300 lotjagi3g1v0045300 lotjagi3g1v0066300 lotjagi3g1v0066500 lotjagi3g1v0066800 lotjagi3g1v0156000 lotjagi3g1v0299300_lc lotjagi3g1v0351700 lotjagi3g1v0357500 lotjagi3g1v0376000 lotjagi3g1v0409200 lotjagi3g1v0451700 lotjagi4g1v0074000 lotjagi4g1v0105400 lotjagi4g1v0199100 lotjagi4g1v0271000 lotjagi4g1v0338100_lc lotjagi4g1v0344900 lotjagi4g1v0376650 lotjagi4g1v0405900 lotjagi4g1v0422400 lotjagi5g1v0180000
lotjagi5g1v0180100 lotjagi5g1v0180200 lotjagi5g1v0180400 lotjagi5g1v0180600 lotjagi5g1v0184300 lotjagi5g1v0184400 lotjagi5g1v0184700 lotjagi5g1v0248300 lotjagi5g1v0289200 lotjagi5g1v0340400 lotjagi6g1v0006000 lotjagi6g1v0017800 lotjagi6g1v0044600 lotjagi6g1v0155200 lotjagi6g1v0252800 lotjagi6g1v0307900 lotjagi6g1v0320000 lotjagi6g1v0326300 lotjagi6g1v0326400 lotjagi6g1v0329200 lotjagi6g1v0329300
